MapMan bin: Cell cycle organisation > mitosis and meiosis > meiotic recombination > meiotic double strand break initiation
Species: Cenchrus purpureus
Database: MapMan bin assignment (PLAZA 5.0)
Identifier: 13.3.5.2
Parent bin: Cell cycle organisation > mitosis and meiosis > meiotic recombination
Child terms with annotated genes: Cell cycle organisation > mitosis and meiosis > meiotic recombination > meiotic double strand break initiation > meiotic topoisomerase-VI complex (8); Cell cycle organisation > mitosis and meiosis > meiotic recombination > meiotic double strand break initiation > accessory protein (PRD1/MEI1) (2); Cell cycle organisation > mitosis and meiosis > meiotic recombination > meiotic double strand break initiation > accessory protein (PRD2/MEI4) (3); Cell cycle organisation > mitosis and meiosis > meiotic recombination > meiotic double strand break initiation > accessory protein (DFO) (2)

Cell cycle organisation > mitosis and meiosis > meiotic recombination > meiotic double strand break initiation > meiotic topoisomerase-VI complex (8):
GWHGAORA050896 GWHGAORA057855 GWHGAORA028737 GWHGAORA019659 GWHGAORA058322 GWHGAORA013084 GWHGAORA015306 GWHGAORA035866

Cell cycle organisation > mitosis and meiosis > meiotic recombination > meiotic double strand break initiation > accessory protein (PRD1/MEI1) (2):
- GWHGAORA023423
- GWHGAORA023427

Cell cycle organisation > mitosis and meiosis > meiotic recombination > meiotic double strand break initiation > accessory protein (PRD2/MEI4) (3):
GWHGAORA012324, GWHGAORA037276, GWHGAORA012206

Cell cycle organisation > mitosis and meiosis > meiotic recombination > meiotic double strand break initiation > accessory protein (DFO) (2):
- GWHGAORA026422
- GWHGAORA054718
